L-tyrosine biosynthesis in Aspergillus minisclerotigenes

Class: Amino-acid biosynthesis. Proteins placed by automatic annotation (unreviewed entries).

Sub-pathway: (4-hydroxyphenyl)pyruvate from prephenate (NADP(+) route)
Step 1 of 1: prephenate dehydrogenase (NADP(+)) (EC 1.3.1.13). Genes: BDV30DRAFT_219412 (A0A5N6IMU1)
  prephenate + NADP(+) = 3-(4-hydroxyphenyl)pyruvate + CO2 + NADPH [RHEA:21640]
